5-methoxycarbonylmethyl-2-thiouridine-tRNA biosynthesis in Trichoderma parareesei

Class: tRNA modification. Proteins placed by automatic annotation (unreviewed entries).

Member: molybdopterin-synthase adenylyltransferase (EC 2.7.7.80); molybdopterin synthase sulfurtransferase (EC 2.8.1.11). Genes: uba4 (A9Z42_0062840, A0A2H3A2Q4)
  [molybdopterin-synthase sulfur-carrier protein]-C-terminal Gly-Gly + ATP + H(+) = [molybdopterin-synthase sulfur-carrier protein]-C-terminal Gly-Gly-AMP + diphosphate [RHEA:43616]
  [molybdopterin-synthase sulfur-carrier protein]-C-terminal Gly-Gly-AMP + S-sulfanyl-L-cysteinyl-[cysteine desulfurase] + AH2 = [molybdopterin-synthase sulfur-carrier protein]-C-terminal-Gly-aminoethanethioate + L-cysteinyl-[cysteine desulfurase] + A + AMP + 2 H(+) [RHEA:48612]
Member: tRNA carboxymethyluridine synthase (EC 2.3.1.311). Genes: A9Z42_0043990 (A0A2H2ZH26)
  uridine(34) in tRNA + acetyl-CoA + S-adenosyl-L-methionine + H2O = 5-(carboxymethyl)uridine(34) in tRNA + 5'-deoxyadenosine + L-methionine + CoA + 2 H(+) [RHEA:61020]
Other members. Genes: URM1 (A9Z42_0018800, A0A2H2YYY8), NCS6 (A9Z42_0039370, A0A2H2Z7S6), A9Z42_0069660 (A0A2H2ZFI9), A9Z42_0025720 (A0A2H2ZFX7), A9Z42_0018790 (A0A2H2ZH83), NCS2 (A9Z42_0081870, A0A2H2ZNM3), A9Z42_0031130 (A0A2H2ZPT1), A9Z42_0060040 (A0A2H2ZZP3)
